Organism: Candidatus Accumulibacter phosphatis. Proteins placed by automatic annotation (unreviewed entries).

Sub-pathway: spermidine from putrescine
Step 1 of 1: spermidine synthase (EC 2.5.1.16). Genes: speE (ACCUM_2668, A0A5S4EQW1)
  S-adenosyl 3-(methylsulfanyl)propylamine + putrescine = S-methyl-5'-thioadenosine + spermidine + H(+) [RHEA:12721]

Pathway: spermidine biosynthesis (amine and polyamine biosynthesis) in Candidatus Accumulibacter phosphatis.
